MapMan bin: Vesicle trafficking > post-Golgi trafficking > vesicle tethering > HOPS/CORVET tethering complexes
Species: Anthoceros agrestis
Database: MapMan bin assignment (PLAZA 5.0)
Identifier: 22.3.4.9
Parent bin: Vesicle trafficking > post-Golgi trafficking > vesicle tethering
Child terms with annotated genes: Vesicle trafficking > post-Golgi trafficking > vesicle tethering > HOPS/CORVET tethering complexes > component VPS11 (1); Vesicle trafficking > post-Golgi trafficking > vesicle tethering > HOPS/CORVET tethering complexes > component VPS16/VCL1 (3); Vesicle trafficking > post-Golgi trafficking > vesicle tethering > HOPS/CORVET tethering complexes > component VPS18 (1); Vesicle trafficking > post-Golgi trafficking > vesicle tethering > HOPS/CORVET tethering complexes > component VPS33 (1); Vesicle trafficking > post-Golgi trafficking > vesicle tethering > HOPS/CORVET tethering complexes > HOPS-specific component VPS39 (1); Vesicle trafficking > post-Golgi trafficking > vesicle tethering > HOPS/CORVET tethering complexes > HOPS-specific component VPS41/VAM2 (2); Vesicle trafficking > post-Golgi trafficking > vesicle tethering > HOPS/CORVET tethering complexes > CORVET-specific component VPS3 (1); Vesicle trafficking > post-Golgi trafficking > vesicle tethering > HOPS/CORVET tethering complexes > CORVET-specific component VPS8 (1)

Vesicle trafficking > post-Golgi trafficking > vesicle tethering > HOPS/CORVET tethering complexes > component VPS11 (1):
AagrBONN_evm.TU.Sc2ySwM_344.1573

Vesicle trafficking > post-Golgi trafficking > vesicle tethering > HOPS/CORVET tethering complexes > component VPS16/VCL1 (3):
AagrBONN_evm.TU.Sc2ySwM_117.438, AagrBONN_evm.TU.Sc2ySwM_368.858, AagrBONN_evm.TU.Sc2ySwM_368.859

Vesicle trafficking > post-Golgi trafficking > vesicle tethering > HOPS/CORVET tethering complexes > component VPS18 (1):
- AagrBONN_evm.TU.Sc2ySwM_228.3812

Vesicle trafficking > post-Golgi trafficking > vesicle tethering > HOPS/CORVET tethering complexes > component VPS33 (1):
- AagrBONN_evm.TU.Sc2ySwM_344.2563

Vesicle trafficking > post-Golgi trafficking > vesicle tethering > HOPS/CORVET tethering complexes > HOPS-specific component VPS39 (1):
- AagrBONN_evm.TU.Sc2ySwM_340.480

Vesicle trafficking > post-Golgi trafficking > vesicle tethering > HOPS/CORVET tethering complexes > HOPS-specific component VPS41/VAM2 (2):
AagrBONN_evm.TU.Sc2ySwM_368.1888, AagrBONN_evm.TU.Sc2ySwM_368.1978

Vesicle trafficking > post-Golgi trafficking > vesicle tethering > HOPS/CORVET tethering complexes > CORVET-specific component VPS3 (1):
- AagrBONN_evm.TU.Sc2ySwM_362.853

Vesicle trafficking > post-Golgi trafficking > vesicle tethering > HOPS/CORVET tethering complexes > CORVET-specific component VPS8 (1):
- AagrBONN_evm.TU.Sc2ySwM_368.256
